Organism: Homo sapiens

Predicted complexes listed under this subunit:
SHLD2, [this subunit] [hu.MAP, hu.MAP2]
IFNGR1, SHLD2, [this subunit] [hu.MAP2]
ZMYM4, ZNF428, CHAMP1, [this subunit] [hu.MAP3]
ZMYM4, POGZ, ZNF428, CHAMP1, [this subunit] [hu.MAP3]
FAM78B, ZMYM4, POGZ, ZNF428, CHAMP1, [this subunit] [hu.MAP3]
CLSTN1, IFNGR1, DEFA5, ARHGAP19, TMEM132A, ZBTB33, SHLD2, CILP2, BMPER, [this subunit] [hu.MAP2]

Subunit: MAD2L2